Isopentenyl diphosphate biosynthesis via DXP pathway in Microbacterium protaetiae

Class: Isoprenoid biosynthesis. Proteins placed by automatic annotation (unreviewed entries).

Sub-pathway: isopentenyl diphosphate from 1-deoxy-D-xylulose 5-phosphate
Step 1 of 6: 1-deoxy-D-xylulose-5-phosphate reductoisomerase (EC 1.1.1.267). Genes: dxr (ET475_00795, A0A4P6E951)
  2-C-methyl-D-erythritol 4-phosphate + NADP(+) = 1-deoxy-D-xylulose 5-phosphate + NADPH + H(+) [RHEA:13717]
Step 2 of 6: 2-C-methyl-D-erythritol 4-phosphate cytidylyltransferase (EC 2.7.7.60). Genes: ispD (ET475_11965, A0A4P6EEA7)
  2-C-methyl-D-erythritol 4-phosphate + CTP + H(+) = 4-CDP-2-C-methyl-D-erythritol + diphosphate [RHEA:13429]
Step 3 of 6: 4-(cytidine 5'-diphospho)-2-C-methyl-D-erythritol kinase (EC 2.7.1.148). Genes: ispE (ET475_13300, A0A4P6EL09)
  4-CDP-2-C-methyl-D-erythritol + ATP = 4-CDP-2-C-methyl-D-erythritol 2-phosphate + ADP + H(+) [RHEA:18437]
Step 4 of 6: 2-C-methyl-D-erythritol 2,4-cyclodiphosphate synthase (EC 4.6.1.12). Genes: ispF (ET475_01220, A0A4P6EF87)
  4-CDP-2-C-methyl-D-erythritol 2-phosphate = 2-C-methyl-D-erythritol 2,4-cyclic diphosphate + CMP [RHEA:23864]
Step 5 of 6: (E)-4-hydroxy-3-methylbut-2-enyl-diphosphate synthase (flavodoxin) (EC 1.17.7.3). Genes: ispG (ET475_00765, A0A4P6EJ37)
  (2E)-4-hydroxy-3-methylbut-2-enyl diphosphate + oxidized [flavodoxin] + H2O + 2 H(+) = 2-C-methyl-D-erythritol 2,4-cyclic diphosphate + reduced [flavodoxin] [RHEA:43604]
Step 6 of 6: 4-hydroxy-3-methylbut-2-enyl diphosphate reductase (EC 1.17.7.4). Genes: ispH (ET475_13750, A0A4P6EL72)
  isopentenyl diphosphate + 2 oxidized [2Fe-2S]-[ferredoxin] + H2O = (2E)-4-hydroxy-3-methylbut-2-enyl diphosphate + 2 reduced [2Fe-2S]-[ferredoxin] + 2 H(+) [RHEA:24488]
  dimethylallyl diphosphate + 2 oxidized [2Fe-2S]-[ferredoxin] + H2O = (2E)-4-hydroxy-3-methylbut-2-enyl diphosphate + 2 reduced [2Fe-2S]-[ferredoxin] + 2 H(+) [RHEA:24825]
